MapMan bin: Solute transport > carrier-mediated transport > plastidial nitrite transporter (NITR2)
Species: Saccharum spontaneum
Database: MapMan bin assignment (PLAZA 5.0)
Identifier: 24.2.23
Parent bin: Solute transport > carrier-mediated transport

Genes assigned to this bin (3):
- Sspon.01G0046360-1B
- Sspon.01G0046360-3D
- Sspon.01G0046360-2C
